Target: Pnpla2
Organism: Rattus norvegicus (translated from human by orthology)
Identifier: P0C548
Protein name: Patatin-like phospholipase domain-containing protein 2

Regulation collected from pathway and interaction resources:
A0A8J8XL70 activates Pnpla2 [BioGRID, Guide2Pharma, HINT, Lit-BM-17; PMID 18191271, 20237999, 17032652]
Abhd5 (1-acylglycerol-3-phosphate O-acyltransferase ABHD5) activates Pnpla2 [HINT, KEGG, Lit-BM-17, Wang; PMID 17189257, 23297223]
Mark3 acts on Pnpla2 [HPRD, PhosphoPoint, SPIKE; PMID 16169070]
Egr1 represses transcription of Pnpla2 [ExTRI, NTNU.Curated, PAZAR, DoRothEA confidence D; PMID 23858058, 24742676]
Foxo1 (Forkhead box protein O1) induces transcription of Pnpla2 [ExTRI, GEREDB, NTNU.Curated; PMID 19297333, 21743036]
Ppard induces transcription of Pnpla2 [ExTRI, NTNU.Curated; PMID 16467150]
Phosphorylation at Ser398 by Prkaa1 [PhosphoSite, Sparser; PMID 35053204]
Binding partners, no direction known: Phyhip [HPRD, SPIKE; PMID 16169070]; Smad9 [HPRD, SPIKE; PMID 15231748, 16189514]